Peptidoglycan recycling in Acinetobacter stercoris

Class: Cell wall biogenesis. Proteins placed by automatic annotation (unreviewed entries).

Member: anhydro-N-acetylmuramic acid kinase (EC 2.7.1.170). Genes: anmK (KPC_3268, A0A2U3N320)
  1,6-anhydro-N-acetyl-beta-muramate + ATP + H2O = N-acetyl-D-muramate 6-phosphate + ADP + H(+) [RHEA:24952]
Member: UDP-N-acetylmuramate L-alanyl-gamma-D-glutamyl-meso-2,6-diaminoheptanedioate ligase (EC 6.3.2.45). Genes: mpl (KPC_3457, A0A2U3N3Z3)
  UDP-N-acetyl-alpha-D-muramate + L-alanyl-gamma-D-glutamyl-meso-2,6-diaminopimelate + ATP = UDP-N-acetyl-alpha-D-muramoyl-L-alanyl-gamma-D-glutamyl-meso-2,6-diaminopimelate + ADP + phosphate + H(+) [RHEA:29563]
Other members. Genes: nagZ (KPC_1288, A0A2U3MXF2)
